Organism: Sphaerisporangium siamense. Proteins placed by automatic annotation (unreviewed entries).

Other members. Genes: BJ982_001516 (A0A7W7D4D0)

Pathway: mycobactin biosynthesis (siderophore biosynthesis) in Sphaerisporangium siamense.
